Organism: Mucilaginibacter limnophilus. Proteins placed by automatic annotation (unreviewed entries).

Other members. Genes: EOD41_16980 (A0A437MLG9)

Pathway: methylamine degradation (one-carbon metabolism) in Mucilaginibacter limnophilus.
